Regulon: Traes_5BL_FBC7AF288 targets (part 9 of 10)
Species: Triticum aestivum
Database: PlantRegMap

Genes with the motif in their promoter, continued:
Traes_1BS_E736A9E6B, Traes_6AL_AF75FDD5E, Traes_2BS_46E82E60F, Traes_6BS_F162E72F8, TRAES3BF117800010CFD_g, Traes_7DL_C51E66A2A, Traes_4DS_B1A4FC5AD, Traes_2AS_B94B04FA1, Traes_1BL_DA32EBCDC, TRAES3BF144700050CFD_g, Traes_5DL_B623328B1, Traes_1BL_08110C1AF, Traes_2AL_BF0338DA1, Traes_4BS_9630E26BA, Traes_2DL_A4E7299EA, TRAES3BF029700090CFD_g, Traes_2AL_E5172BD9D, Traes_4DS_1B95EBB6E, Traes_4BS_B36D53E8B, TRAES3BF066100070CFD_g, Traes_1DL_E209C2538, Traes_2DL_1B2F5B7B9, Traes_5BL_41A447CB6, Traes_4DS_5BA9850BC, Traes_2BL_931FB03D1,
TRAES3BF014700100CFD_g, TRAES3BF084300010CFD_g, Traes_2AL_E3BA2ABE8, TRAES3BF057600070CFD_g, TRAES3BF076000020CFD_g, Traes_4DL_0913AEE2D, Traes_6AS_0CD8379D0, Traes_4DS_0A2851AA7, Traes_2AL_CCD7C7D1D, Traes_5AS_D29E1BA52, Traes_1BL_22C91FBBA, Traes_2AL_77E73EF0F, Traes_4AL_CFA8649DA, Traes_4DL_3C29B5BE0, Traes_1BL_722C8BEE9, TRAES3BF116200180CFD_g, Traes_2DL_4AFA32D90, Traes_2AL_91BC4E43D, Traes_2AL_9BBB083B7, TRAES3BF091400350CFD_g, Traes_1DS_4CDE6F089, Traes_6BL_B6061C867, Traes_2AL_057333D041, TRAES3BF021600240CFD_g, Traes_5BS_499724C0C,
Traes_4BL_FF651AB7D, Traes_2AS_E79D04AC0, TRAES3BF067800160CFD_g, TRAES3BF182900010CFD_g, Traes_4AL_48905FF9D, Traes_6DL_3AAAA4C04, Traes_6AL_8FC06D15D, TRAES3BF274500030CFD_g, TRAES3BF018800030CFD_g, Traes_6BL_507268FE5, Traes_1DS_EA2AB1859, Traes_4AL_3F28DBA04, Traes_2AL_C9805C935, Traes_2BL_6A6D40B90, TRAES3BF010400580CFD_g, Traes_2BL_B2D711406, Traes_1AL_A19964E5C, Traes_1BS_A74DDFE58, TRAES3BF060000060CFD_g, Traes_2DS_A8EFEFC07, TRAES3BF079900030CFD_g, Traes_6BL_77E46E2B6, Traes_5BL_B8A381B43, TRAES3BF091400290CFD_g, Traes_7DS_77EDD797A,
Traes_5DS_E0688C1DF, TRAES3BF058700010CFD_g, Traes_4DS_214C38862, TRAES3BF101400070CFD_g, Traes_4AL_6149CD9B7, TRAES3BF041000120CFD_g, EPlTAEG00000002818, Traes_6AS_E400C68F4, Traes_2AS_586A36600, TRAES3BF051200080CFD_g, Traes_5DL_F8A60AE39, Traes_1DS_FAF77B2EC, Traes_2BS_188C86AC7, Traes_5DL_50CF460AF, Traes_4BS_A570DA5F2, Traes_1BL_D6423F83C, Traes_5DL_97C31269B, Traes_2AS_FE3FAFAE1, Traes_4AS_A18EF31BC, Traes_2DS_1966D084E, Traes_3DL_40F4B821B, TRAES3BF057800100CFD_g, Traes_4BL_29D8171E0, Traes_4AS_C9430F2A2, Traes_6BL_D56AC221F,
Traes_3B_2857E5C6E, Traes_4BL_B29BCA160, Traes_1BS_6B1296240, Traes_5BL_A82E5C73D, Traes_6AS_C7465AE93, Traes_1AL_1FFE39A20, Traes_4DS_B2986952C, Traes_4BS_C36E0B372, Traes_5BL_60D5FEFA9, Traes_4AL_8686945E2, Traes_1DS_F68C7B61E, Traes_5BS_71BCDDB09, Traes_7DS_C8DE00FB5, Traes_7DS_24F7E6DB0, TRAES3BF019300160CFD_g, Traes_4DL_5CA017A98, Traes_5DL_1FF6005E4, Traes_2DL_1AE2A05E8, EPlTAEG00000004752, Traes_2BS_667E8520D, Traes_2BL_207132C6C, Traes_2AL_E0AB32412, Traes_2DS_8385DDCDC, TRAES3BF048500030CFD_g, TRAES3BF084800010CFD_g,
Traes_4BS_62FE27332, Traes_4AL_87F6E077F, Traes_5DL_E09100E9D, TRAES3BF096800140CFD_g, Traes_7AS_2BB950094, Traes_2AL_783E45B6F, Traes_4DS_51F942BCB, TRAES3BF073600070CFD_g, TRAES3BF093600090CFD_g, Traes_5DL_3C2246C3A, Traes_6DL_CE24C9379, TRAES3BF042100040CFD_g, Traes_7DL_8531B012A, TRAES3BF069100060CFD_g, Traes_7DS_90951AFF4, Traes_2DL_FB05BCBCD, Traes_5DL_3401613B3, Traes_5BS_938D6B791, Traes_1BS_0F6319D01, Traes_2AS_E2FE3E78B, Traes_2DL_B18351047, Traes_6DS_26310F0F6, TRAES3BF079000020CFD_g, Traes_2DL_A827C7C34, Traes_7BL_DB63BE351,
Traes_2AL_D80CF5F64, TRAES3BF039100010CFD_g, Traes_1AL_905A920BE, Traes_7DL_E96EC4CA8, Traes_2BL_309B78688, Traes_5DS_40999A993, Traes_4BL_0ED171DF5, Traes_1AS_12BBA24D1, Traes_6AL_42AECD084, Traes_7DS_7094F3B4D, TRAES3BF030800040CFD_g, TRAES3BF026200020CFD_g, Traes_6AS_0DED4DD5A, Traes_7BS_BFA4F9A4A, Traes_6DL_4CD7E2BBE, Traes_1AS_1A2A6C4FB, Traes_1AL_129C9926A, Traes_6AL_5E2427983, Traes_1BL_6C7C2F32A, Traes_6AS_76E9EE813, Traes_7DS_82EB82727, TRAES3BF060500160CFD_g, Traes_5DL_15FEB4017, Traes_6DL_5B240331E, Traes_5DL_E6291CDD9,
Traes_4AL_B674B528F, Traes_4BL_75D0DB441, Traes_6AL_5A3E5FBBD, Traes_1BS_F114E4A2B, Traes_6AL_E731D12E0, Traes_7AL_662851598, Traes_4DL_D5F73F691, Traes_2DS_AD9E4B4DA, Traes_1DS_88F31E77D, Traes_2DL_C0475B442, Traes_4BL_10608C067, Traes_4BS_46930D906, TRAES3BF055300030CFD_g, Traes_1BL_3CADBB1AE, TRAES3BF091100140CFD_g, Traes_2AL_3F3117458, Traes_7AL_1B1FBCDE4, TRAES3BF084600010CFD_g, Traes_1AS_566DFF387, Traes_1AL_034B63223, Traes_7AL_0D8CE421C, Traes_1AL_FB8604997, Traes_7DS_884757158, Traes_1BL_4B5CC109F, TRAES3BF072400130CFD_g,
TRAES3BF098900010CFD_g, Traes_5BL_378490F38, Traes_1DL_12A0A03D9, Traes_5DL_3468793AD, Traes_2AL_A38A2E415, Traes_1DS_6BB72A9B9, Traes_2DL_378E24FC1, Traes_7BS_9A52F6FA3, TRAES3BF035500010CFD_g, Traes_1BL_288E09DFA, Traes_4BL_C4C5A7075, TRAES3BF061200010CFD_g, Traes_7DL_6616B4BA3, Traes_1AL_E7144546E, Traes_5DL_DBCE03B4F, Traes_4BL_B4EEF0095, TRAES3BF113100040CFD_g, Traes_6BL_2B9222522, Traes_4BL_4D57AE1AF, Traes_4AL_482E04413, Traes_2BL_AC15FCA03, Traes_1AL_97D8569EA, Traes_7DS_451E2F060, Traes_5DS_8EDE92A3C, Traes_1AL_E04AE1B94,
Traes_1DS_CCF821058, Traes_3DS_8DC7662E6, TRAES3BF026100030CFD_g, Traes_2BL_312F06C61, Traes_6AS_E57CB0DB9, Traes_6DL_3374D6905, Traes_7AS_0BE651186, Traes_2AL_C9A69DBA9, Traes_1BS_77245353D, Traes_4AL_781E2ED27, Traes_2DL_F4C85B595, Traes_3B_0C069AE53, TRAES3BF168400020CFD_g, EPlTAEG00000001438, TRAES3BF079100060CFD_g, TRAES3BF069100020CFD_g, Traes_1AS_37383FD3C, Traes_4DL_613F637FE, Traes_2BL_B34AD74C3, Traes_2AS_E20B03FCA, Traes_4DL_8383BA90D, Traes_6AS_A18D58F43, Traes_2BS_B965837BA, Traes_2DL_2FA12570A, Traes_3DS_561941A6E,
Traes_2BS_A7C44D5DA, Traes_5DL_935C409FC, TRAES3BF048900200CFD_g, Traes_4DS_52AD11ADD, Traes_4DS_3ECA72379, Traes_1DS_5A811304F, Traes_7AS_ECE4D9470, Traes_6DL_32BCE46FE, Traes_5DL_5EB580567, TRAES3BF018400020CFD_g, Traes_6AS_3E6418399, Traes_3B_7D44EEA5C2, TRAES3BF002600020CFD_g, Traes_3B_8CDB4C6EC, TRAES3BF153000010CFD_g, Traes_3DS_50B54D1FC, Traes_6BL_A8A9A2308, Traes_7AL_1784D5698, TRAES3BF084600040CFD_g, Traes_5DS_9A3B2CD4E, TRAES3BF264600010CFD_g, Traes_2DS_D6FC51893, TRAES3BF086800100CFD_g, Traes_6AS_5A2E2A058, TRAES3BF041800040CFD_g,
Traes_5BL_031716E54, Traes_6DS_125921257, Traes_7DS_E98DB84F1, Traes_5DS_4D49B4F9A, Traes_6AL_7DF57A1F6, Traes_1AL_B3CCB7327, Traes_2AL_7D153BBBC, Traes_4BL_B29BCA1601, EPlTAEG00000004563, Traes_3AL_3DBA1DA98, Traes_4DS_40CA33DB1, Traes_1AS_9AB835A69, Traes_1AL_2A3B9F67A, TRAES3BF051700020CFD_g, TRAES3BF273300040CFD_g, Traes_5BL_AED694385, Traes_6AL_E6FB667C12, Traes_3AL_31335461F, Traes_4AL_84CD4FDBD, TRAES3BF065400060CFD_g, Traes_2BL_8F164996C, Traes_5AL_B46AC4031, Traes_5DL_DFB3C019B, Traes_4DS_4C1265002, Traes_7AL_03858230B,
Traes_2DS_01D518748, Traes_2DL_D5E96F74C, Traes_2BS_0AF3C934E, Traes_7DS_1CD8342FF, Traes_5BL_12780666F, Traes_2BS_F31EF82CE, Traes_5DS_9F4A5AE9F, Traes_1DS_61C0CC739, Traes_2AS_72E9B68D2, Traes_6BL_B1B21B021, Traes_4BL_0B3145B8C, Traes_2BL_3260D2BE8, Traes_2AL_B36E3E2FB, Traes_5BL_A595B1943, Traes_5BL_47672B78E, Traes_7BS_33FEE17C4, TRAES3BF044500040CFD_g, Traes_2AS_7F5108EF9, TRAES3BF087100020CFD_g, Traes_2BS_2639B4B18, Traes_4DL_DD0565453, Traes_2DS_82C34F5AF, Traes_3AL_888210166, Traes_2BS_A6B909925, TRAES3BF091400300CFD_g,
Traes_6DL_D8C9E421C, Traes_4BL_D5F98BD71, Traes_3AS_BF0DE4B3D, Traes_6AL_D75133DA0, Traes_1AL_E2E3A13E8, Traes_1BL_DA91AD5D7, Traes_5DL_3480D5338, Traes_5BL_D22690682, TRAES3BF103100010CFD_g, TRAES3BF068500060CFD_g, Traes_2AL_4648E752E, Traes_4BL_4BE9F4AF3, Traes_1BL_350FEEE18, Traes_6DS_F526753F6, Traes_7AS_7317CD058, Traes_4BS_A37887801, Traes_7AS_083B62ECE, Traes_2AL_E4311E0BD, Traes_4BS_E87EF45DC, Traes_2AS_F55AA664F, Traes_2BL_C9F83BF85, TRAES3BF155700050CFD_g, Traes_6DL_AAE181FC9, Traes_1DL_CC1643F98, Traes_2BS_51E9E0AD1,
EPlTAEG00000007853, Traes_4BL_92C706B5D, Traes_4BL_436DEEBD7, Traes_6DS_883C011AD, TRAES3BF064900040CFD_g, Traes_6AS_F7B50CFC61, Traes_5BL_0FC14FBC5, Traes_5AS_092DF7A4F, Traes_2DL_E74CDF045, Traes_6AS_3848A9A73, Traes_7AL_3DBF64372, Traes_1BS_8BD3F7097, Traes_2BL_AA93EA511, TRAES3BF010600030CFD_g, Traes_2DS_508DC9C66, Traes_2BL_BD46DF7F8, Traes_4DL_73C52994F, TRAES3BF089200050CFD_g, Traes_6DS_C01E12F20, Traes_5AS_0E5AB93FB, Traes_5DL_E9980DDF6, Traes_4DS_25B60FDAA, EPlTAEG00000004474, Traes_4AS_776375B2E, Traes_4AL_FB3CE240C,
Traes_2AL_FC76D3EB9, Traes_5DS_D77CB0FCF, TRAES3BF001100070CFD_g, TRAES3BF116200020CFD_g, Traes_7DL_6EA109B8C, Traes_6AS_0A93464E7, TRAES3BF060500410CFD_g, Traes_1BS_65D4E6E35, Traes_1BS_118D12EED, Traes_2BS_9809677EC, Traes_5BL_C003F6A34, Traes_6DL_F1BADAEB71, Traes_6DS_18C6E11D3, Traes_1AS_8B624F2DA, TRAES3BF038300070CFD_g, Traes_2BL_111CC13DF, Traes_4AL_3092D9C2A, TRAES3BF268900070CFD_g, TRAES3BF028200040CFD_g, Traes_7DS_39F11A924, TRAES3BF086500040CFD_g, TRAES3BF043100030CFD_g, TRAES3BF184800020CFD_g, TRAES3BF046300200CFD_g, Traes_6DL_3ED4C3974,
Traes_5AS_B34E79E8E, EPlTAEG00000006109, Traes_6BL_4C24AA42B, Traes_6AS_A34A8593D, Traes_1AS_C2D2D558E, Traes_2DL_5272D16C6, Traes_7DL_A86399447, Traes_5BL_5897DA404, Traes_6AL_DC48CF291, Traes_6DL_F96912A2F, Traes_2AL_5744581B5, Traes_4BS_06DC8C269, Traes_5BL_70C638A13, Traes_5BL_6D9D33B35, Traes_2AL_07B5CD2BB, Traes_2BS_14CA35D5D, Traes_4AL_045792989, Traes_6DL_066298459, Traes_7DS_B5DF4096E, TRAES3BF075100040CFD_g, TRAES3BF152900010CFD_g, Traes_2AL_1E92837D8, TRAES3BF030400010CFD_g, Traes_1DL_66A493AA4, Traes_1DS_F50F4FD97,
Traes_5BL_CFCBFDA99, Traes_4AL_4B9D56131, Traes_4AS_6C3949109, Traes_4AL_59C22AEFB, TRAES3BF067800070CFD_g, TRAES3BF051200030CFD_g, Traes_2DL_FC74EA333, Traes_4DL_4F2B74143, Traes_6AL_182D2F90F, Traes_1DL_28092B90E, Traes_1DL_CE66E4763, Traes_5DL_7E789B13F, Traes_5BL_5800E364B, Traes_2DL_6846DF140, Traes_1AS_8291AB55F, Traes_2BL_47E25AA22, TRAES3BF099000020CFD_g, Traes_1DS_D6912A010, Traes_3AL_C9606FE83, TRAES3BF272100010CFD_g, Traes_5BL_F75A6311C, Traes_6DL_6BBA963FA, TRAES3BF172200010CFD_g, Traes_2AS_3DDBFDD8D, Traes_5BL_09BEC72B6,
Traes_7BL_D1AFF31A0, Traes_4AL_7EE57BE98, Traes_4AS_1658FFBB2, Traes_4BL_F8586F8071, Traes_6AL_721FA45E3, TRAES3BF161700020CFD_g, Traes_7AS_28F6458D3, TRAES3BF117700010CFD_g, Traes_6AS_85133E85F, TRAES3BF078000010CFD_g, Traes_7BS_0F8065DCB, Traes_5DS_A37C42B50, Traes_6AL_2A11939F7, Traes_5DL_DE5F260E1, Traes_1DL_098AD2441, Traes_7DS_2B112FA9C, Traes_4DL_8D3CD8AAA, Traes_1DS_01116EDC0, Traes_5DS_D1FCA9D72, Traes_5BL_E654B7341, Traes_1DS_23F30242D, Traes_4AS_C09276564, Traes_4BS_CA5BAEA4C, Traes_1BL_3CDF14D7C, Traes_7AS_AD77EC825,
Traes_4BS_8C4CE6CA0, Traes_5BS_5F964C9F1, Traes_2AL_F5BD61A44, TRAES3BF010400110CFD_g, Traes_1BL_148679E52, Traes_4DL_FB86582B5, EPlTAEG00000006829, Traes_4BS_6E9FDF39C, TRAES3BF089000150CFD_g, TRAES3BF008100010CFD_g, Traes_7DS_9DC25AF07, Traes_4AS_8A5B41C63, Traes_5BL_3DED3C194, Traes_1BL_D73DA0D19, TRAES3BF090300050CFD_g, Traes_2AS_D9B22FAE2, Traes_5BL_BA20DE6DD, Traes_2BL_984787AC0, Traes_6AS_FFD6817C2, Traes_4DL_0C9B29739, EPlTAEG00000004252, Traes_5DL_03B04CDE0, Traes_4AL_C43A8327A, Traes_5DL_42A308E5B, Traes_6AS_873CE2339,
Traes_2AS_F2301C3B7, Traes_7DL_AA6EB8720, Traes_1AS_20FF2F450, Traes_1BS_D2F76B19C, Traes_5BL_4FFD33840, Traes_4DS_FA8C5F766, Traes_6AL_17CF7608B, Traes_4DL_453E3B607, Traes_2AS_D73FDCD95, Traes_2AL_F091873C0, Traes_2BL_525426474, Traes_5DL_7902F751D, Traes_6AS_6090A6206, Traes_7DL_CC24359CE, EPlTAEG00000007407, Traes_2BL_082F3D318, Traes_1AL_F195D78FB, Traes_2DL_AD8A37DFA, Traes_6DL_E5423261A, Traes_2AL_C6241FC7D, Traes_5AS_74D14BE25, Traes_2BL_0F97AA658, Traes_1AS_4369A7326, Traes_7AL_2736E0CC2, Traes_4DL_7E2F5F016,
Traes_4DL_95271457F, Traes_6AS_F17079E76, TRAES3BF096700060CFD_g, Traes_5BL_1923931ED, TRAES3BF015500100CFD_g, Traes_2BL_5F56B7DAC, Traes_2BL_8E669EFE8, Traes_2DS_7EDB434AD, Traes_6AL_69AEDA2BE, TRAES3BF046100040CFD_g, Traes_4DS_16D2FE764, Traes_6AS_559BB058F, Traes_4BS_66E239EF61, Traes_6AS_7D9BD122A, Traes_6AS_4A74E9415, Traes_6AL_5AD70C222, Traes_2BL_5BBC2B35B, TRAES3BF063600060CFD_g, Traes_2DS_8B0C89E6F, Traes_2DL_8EA60A813, Traes_5DL_BF4213CF4, Traes_2AL_210FE485C, Traes_2BS_100D64F8D, Traes_2AS_CF8E99C5D, Traes_4BS_86B854BD3,
Traes_6DL_DF6A51F6A, Traes_4AL_916C10D30, Traes_6AL_DB580C326, Traes_4DL_78106604F, Traes_2DL_3592B1025, Traes_2DL_6415B2691, TRAES3BF010200130CFD_g, TRAES3BF026500080CFD_g, Traes_5DS_A6AE32DCD, Traes_4DS_581BE0CB7, Traes_4DS_EFA2D6F191, TRAES3BF029400040CFD_g, Traes_1BL_7D371727A, Traes_4BS_4D478F6B3, Traes_1AL_463FEC0FC, Traes_2AL_07C3904E3, Traes_7DS_C6A3C10A6, Traes_5DL_0FE117A1A, EPlTAEG00000009540, TRAES3BF039600100CFD_g, Traes_3AS_471213B71, Traes_1BS_A57D53868, Traes_4AL_B4D64A274, Traes_7DS_476B785E6, Traes_1DL_9B3CB7027,
Traes_4AL_8911073AB, TRAES3BF091100080CFD_g, TRAES3BF080700040CFD_g, TRAES3BF080500070CFD_g, TRAES3BF072400060CFD_g, TRAES3BF031200020CFD_g, TRAES3BF090100110CFD_g, Traes_7BL_1140EF871, Traes_2AL_9F541ABD5, Traes_3AS_12D74A531, Traes_2BL_350C6D543, Traes_4DS_347772019, Traes_5DL_DFE47E78E, Traes_1BS_FA63B7AB8, Traes_2AS_49C5C9B63, Traes_5BS_321AF7B69, Traes_2DL_12A2C7A7A, Traes_5BL_3F78FBC9D, TRAES3BF090800060CFD_g, TRAES3BF024300300CFD_g, Traes_2DL_54ADEE2CF, Traes_6AS_603AABD47, Traes_1BL_EB9980C15, Traes_2AL_B25331E87, TRAES3BF168400240CFD_g,
TRAES3BF051300010CFD_g, Traes_2BS_53F22A555, Traes_3B_DC8E9BEF2, Traes_5DS_866BAC69D, Traes_2DS_9FEE99EF1, Traes_1BL_2DE1B0930, TRAES3BF020100060CFD_g, Traes_4DL_5DDA2F9ED, TRAES3BF083300030CFD_g, Traes_2DL_58A8C528E, Traes_5BS_FC54F9BEA, Traes_1AS_4A4AF5B9D, Traes_2BL_638E108B8, Traes_2BL_357EBFAF9, TRAES3BF024300280CFD_g, TRAES3BF046400050CFD_g, Traes_2DL_89A8EF3FF, Traes_7DL_94EEFD091, Traes_2DS_4D34CF603, TRAES3BF097600010CFD_g, Traes_6DL_3FF8CE8E9, Traes_2AL_99E38D2A7, Traes_5BL_630B8A0B9, Traes_4AL_846BB7723, Traes_1AL_FBEE851D3,
Traes_5BL_DA15C88FA, Traes_4BS_68EB4B5DA, Traes_5DL_37643CD71, TRAES3BF005300020CFD_g, Traes_6AL_3E7173872, Traes_4BS_1AB10D33E, Traes_6AL_18DD66CE7, Traes_5BL_3FC9943D5, Traes_4DL_B0E273752, Traes_4AL_8952EE772, Traes_5BS_93D7FCCD8, Traes_5DL_5E42F5410, Traes_2DL_CD2908045, Traes_7DL_3744030D2, Traes_2BL_F5AE2E5B5, Traes_5AL_B67D6B567, Traes_2AL_1DC03057C, Traes_2DL_90B5384DA, Traes_4DS_049844F6D, Traes_7AL_F9A606201, Traes_2AL_EBF9BF3E7, Traes_6DL_00C849B2A, Traes_4BS_5FEDA4D70, Traes_6DS_931C28AF6, Traes_5BL_7FB30012A,
Traes_2BS_46DBCA71E, Traes_7BS_A9247818A, Traes_5BL_D31C4C081, EPlTAEG00000002367, Traes_7AL_871814FB8, Traes_4DS_AF4723B66, Traes_5BL_3CF239564, Traes_4DS_BB4FCE298, Traes_2DS_72489BFE3, Traes_3B_AFADAD03B, TRAES3BF274500010CFD_g, TRAES3BF118300060CFD_g, Traes_4DL_F6BFBB9D9, Traes_1AL_C4EF63D71, Traes_2DS_470059BC4, Traes_2BS_D37BB541B, Traes_7AS_40217426D, Traes_3AS_A6AF043BC, TRAES3BF107700050CFD_g, Traes_4DL_40ED99847, EPlTAEG00000006061, Traes_4AL_289715EA4, Traes_4BS_40BB74FDF, Traes_2DL_DF4808027, Traes_7BS_0595772E6,
Traes_2DL_E5836C740, Traes_1DL_58267DB18, TRAES3BF091600160CFD_g, TRAES3BF092500070CFD_g, Traes_4BL_78C84E85A, Traes_6DS_60FD782AC, TRAES3BF086400010CFD_g, Traes_7BL_88BAA38C6, Traes_1BL_690A38104, TRAES3BF077200080CFD_g, Traes_4BL_E73D35257, Traes_6DS_09DDF826F, TRAES3BF017100050CFD_g, Traes_2BS_3BFB1B956, Traes_2BL_7C0C6FA94, Traes_5BS_497F3CA80, Traes_1DS_3B91A8AF9, Traes_2DL_CCACAED41, TRAES3BF032400040CFD_g, Traes_2DL_55A36AA24, Traes_2BL_EC8C17D31, TRAES3BF072400030CFD_g, Traes_4DL_A90F6D14B, TRAES3BF074400050CFD_g, Traes_7DS_B85F1EBBB,
Traes_7BS_615DC62AC, Traes_6AS_5368392C71, Traes_1AL_F54C508CD, Traes_3AS_6D6ECD59F1, Traes_2DL_E7949F508, Traes_5DL_41AEE3AD2, Traes_5BL_A939C0E65, Traes_5DL_86102CD25, TRAES3BF133900040CFD_g, Traes_1DL_854FC8EDD, Traes_2AS_3727AEBE9, TRAES3BF091800060CFD_g, Traes_2DS_2FAFF7235, Traes_7AS_44B1D65E6, Traes_2DL_21323959A, Traes_4DL_E57EEDA3C, Traes_5AS_92EC9E805, Traes_1DS_49F5D0192, Traes_2BL_088F3C674, Traes_2BL_7CFF9C97A, Traes_4BS_4904B7D41, Traes_7DS_3D49B9F9B, Traes_6AS_F328F7C26, TRAES3BF075400030CFD_g, Traes_5BL_6463BF57A,
Traes_5DL_83710E718, EPlTAEG00000001908, Traes_7DS_4DA318C5A, TRAES3BF060000120CFD_g, Traes_6DL_E8B30F862, Traes_2BS_62FA8BE26, Traes_3AL_23CC569AF, Traes_2AS_12C90EE92, TRAES3BF175100080CFD_g, TRAES3BF043700260CFD_g, Traes_6BL_820B1A800, Traes_7DL_F2F257B36, Traes_2BL_206EB7FE8, Traes_6AL_1B43FE620, Traes_1BS_16B335F1C, Traes_1BS_239E0BC00, Traes_5BS_BA048F803, Traes_1AL_B0EAE92EE, Traes_1BS_1ABA06771, Traes_1DS_006E697B7, Traes_7DS_2248D4A5B, Traes_5BL_0851323D6, TRAES3BF044000060CFD_TG, Traes_5BL_ECFA95761, Traes_2DL_6499824BD,
TRAES3BF030500050CFD_g, Traes_5BL_7D8CED1FF, Traes_2BL_8899E3D8C, TRAES3BF231500010CFD_g, Traes_4DL_BE43AE17A, Traes_5DL_7C5517ADE, Traes_4DL_80D16F241, TRAES3BF064500070CFD_g, Traes_5BL_02584B832, Traes_5DS_E926DC301, TRAES3BF039300080CFD_g, EPlTAEG00000008367, TRAES3BF094000050CFD_g, Traes_1BL_164B154F3, Traes_5BL_FE85D06DB, Traes_2DS_DBEEEE970, Traes_2BL_512057102, Traes_6DS_81AA78A29, TRAES3BF177500090CFD_g, Traes_5DL_7DAB6AA20, Traes_5BL_EC8906F89, Traes_5BL_B477B88E5, Traes_6BL_F24527DB6, TRAES3BF280200030CFD_g, Traes_5BL_9C3DE77C6,
Traes_5BL_DABAFCFC9, Traes_5DS_2ACB25D30, Traes_2AL_F1B7B5E4A, Traes_6DS_3BFB2F961, Traes_6DL_BAB9FB31A, TRAES3BF058100060CFD_g, Traes_2DL_9A1C24C0D, Traes_2BL_17BBD9B5C1, EPlTAEG00000009456, Traes_2BL_EEDFA00B6, Traes_6AS_D000E8364, Traes_2AL_55545E2AD, Traes_4BS_40C405125, Traes_7AL_CC239739D, Traes_5DL_CCC276C07, TRAES3BF110100140CFD_g, Traes_2BL_A60E22001, Traes_2DL_24F04DE3B, TRAES3BF091800030CFD_g, Traes_1BL_6F07564F1, Traes_7AL_C0C01CA86, TRAES3BF092000140CFD_g, Traes_1BS_769E35380, Traes_5DS_23E7A2EDE, TRAES3BF027700070CFD_g,
Traes_2DL_8CEB98016, Traes_4AS_5EA46851F, Traes_2BL_B7A72BC89, Traes_2DL_82737388E, Traes_5DS_DFFC6BA30, Traes_4DL_D7BB1FA0D, Traes_1AL_D8BA4FB5D, Traes_1AL_0E5202FA0, Traes_2BS_62B9BD157, Traes_1BL_4810FD75F, TRAES3BF110100110CFD_g, Traes_4BL_2357EC0CA, Traes_6DS_0077155BE, Traes_4DL_DFBBE8ADA, Traes_5BL_769E8EB68, Traes_2BL_989D24A40, TRAES3BF093700080CFD_g, Traes_6DS_DDBD7E4E12, Traes_2AL_3F9271302, Traes_6AL_30CA74772, TRAES3BF117500080CFD_g, TRAES3BF039500160CFD_g, Traes_2BS_A22F0E338, Traes_3B_2B47B5232, Traes_4AL_60DF5384D,
TRAES3BF024300050CFD_g, Traes_3AL_B850349DA, Traes_4AL_5C4D8798C, Traes_4DS_EAB9A69C5, Traes_2BS_15EE4B1F9, Traes_1DS_E61DCDC17, TRAES3BF053100060CFD_g, Traes_2DL_09A84CB09, Traes_6AS_4F0EAD407, Traes_1AL_6163070BD, Traes_4AL_44D9F5A49, Traes_1AL_E05417AFD, Traes_2BL_577534D2D, Traes_6AS_0F1EB20C6, Traes_2AL_50F552E3A, Traes_2DS_961537381, Traes_7AL_5427988BA, Traes_1DS_C1582EE5C, Traes_1BL_83E9467B6, EPlTAEG00000009111, Traes_4AS_9AB9C04EC, Traes_5AL_7FFD17EDE, EPlTAEG00000004210, Traes_1BL_FF75C5412, Traes_6AS_87E4E47F4,
Traes_4AL_90B80CAC5, Traes_5BL_79C61420F, Traes_4DS_7AEBA57EF, Traes_3AS_4E1D92817, TRAES3BF043500040CFD_TG, Traes_3AL_F0F9F0D72, Traes_2AL_09B4B0602, Traes_4DL_4E093FC8F, Traes_2BS_79D534D71, Traes_4AL_E2BAAEFF5, TRAES3BF093200100CFD_g, Traes_1DL_581C5EBEA, Traes_2AS_A24F3BCB7, Traes_3AL_89B05B77D, Traes_2DL_2FDA7A3FB, Traes_3AS_DC97EDFCA, Traes_2BS_B5D02612D, Traes_2BL_7B9673A80, Traes_4BS_94CA610E9, Traes_2BL_7C72BEACE, Traes_1AL_BC3F05396, TRAES3BF138500020CFD_g, Traes_2BS_BD56E0E91, Traes_1BL_113D25C4F, Traes_1DL_56EDD2ADF,
Traes_4DL_5C635C96A, Traes_1AS_10B07C9B9, Traes_2DS_2BD836C0A, Traes_5BL_2B62E8D38, Traes_2BL_8C25AF3EE, Traes_4BL_3791C8582, Traes_1AS_01578AA9D, Traes_7AS_1135BEC74, Traes_5DL_49795C4EE, Traes_2BS_EA0E899D9, Traes_6DS_09E50610A, Traes_1AS_D7D6A7944, Traes_7DS_3008189BE1, Traes_4AS_F11702AE2, Traes_1BL_569B2BCB0, Traes_5DS_1343D5F09, Traes_5BL_FB7AA1702, Traes_4AL_8127FEE55, TRAES3BF159700030CFD_g, Traes_5AS_0F81F70D6, Traes_4BS_84F2FB1CF, Traes_2AS_2B7B29C05, Traes_5BL_8F098E421, Traes_3AS_9442E0834, Traes_7AL_D41925FB8,
Traes_1BS_812DB7D6C, Traes_2AL_69A27C408, Traes_2DL_CC6199CE5, Traes_4AS_7358682F0, EPlTAEG00000001905, TRAES3BF060700020CFD_g, Traes_2BL_574A68D2E, Traes_1DL_96D6306BA, Traes_5BL_60921CDDB, Traes_6AS_3AFC735F7, Traes_2BL_E19101E1B, Traes_5DS_90FB4288A, Traes_4BL_D4065CF2F, Traes_4AL_0101FE8EB, Traes_7BL_B473BE1A5, Traes_1BL_B6D397967, TRAES3BF108600010CFD_g, Traes_5DL_EF9AFFB3D, TRAES3BF027200020CFD_g, Traes_4BS_43BFC7653, Traes_1DS_71D95F607, Traes_2AL_4678F671E, TRAES3BF035600010CFD_g, Traes_4DS_0E663D0A0, TRAES3BF060900010CFD_g,
Traes_2BL_C834427B5, Traes_5DL_55A035FD4, Traes_1BL_73811B853, Traes_6DL_01E9A5EC9, Traes_6AS_06AD3375F, Traes_5DL_0EE784DD9, Traes_4DS_36751E868, Traes_5DS_1BE0927E1, Traes_4BS_4DB5737A6, Traes_2AS_43D77BC22, Traes_5BL_4EB8CBA6F, Traes_4BS_F49851200, Traes_3DS_77483BE33, Traes_2AL_091681562, Traes_3B_3B211BADC, Traes_4DL_8CBA4B30A, TRAES3BF024600100CFD_g, TRAES3BF009700060CFD_g, Traes_2DL_6F62DB203, TRAES3BF042800040CFD_g, Traes_5BL_CF92DFA60, Traes_5BL_9EB8DE389, Traes_6DL_47D687957, TRAES3BF000200030CFD_g, Traes_6BL_E23879B94,
Traes_6DL_3DDE4977B, TRAES3BF069300040CFD_g, TRAES3BF066900020CFD_g, Traes_3DS_4D6C03FCF, Traes_2AL_EB5D11599, Traes_4BS_E81DFDC5A, Traes_2BS_CD2BF6897, Traes_2DL_7D6539BDC, TRAES3BF084900070CFD_g, Traes_6AL_CD50194CC, Traes_4DS_916F07141, TRAES3BF136000060CFD_g, Traes_6AS_1EE66DC0D, Traes_1BS_DC30245241, Traes_4AL_A573DF114, Traes_7BL_69CD9E49D, Traes_5DL_161698203, TRAES3BF087800030CFD_g, TRAES3BF107700030CFD_g, Traes_1DS_A20A4E400, Traes_1BS_150B8BF86, Traes_7DS_BD778D8E0, Traes_2BL_13C30400E, TRAES3BF039400060CFD_g, TRAES3BF151600020CFD_g,
Traes_2DL_4FC1937B0, Traes_4BL_84AF7ABD3, Traes_1AS_92A698B19, Traes_4BS_8C20E76AA, TRAES3BF110300080CFD_g, EPlTAEG00000000230, Traes_5AS_C3633DDD6, Traes_5AL_864AF537B, Traes_2BS_6374BF6AC, Traes_4AL_B174DBADB, Traes_4AL_64F21B195, Traes_5DL_EDD32BD0B, Traes_7DL_98846F89F, Traes_4DL_E4FBAE522, TRAES3BF068700040CFD_g, EPlTAEG00000003765, Traes_1AL_C92A0FB3A, Traes_5BL_4FF2C7B94, Traes_1BL_CF65BE819, Traes_6AS_DFB1A5965, Traes_7BL_68F99432A, Traes_6BL_BFC17D6AC, TRAES3BF109300010CFD_g, TRAES3BF060500340CFD_g, Traes_2DL_2613357A6,
Traes_6AS_71E2F7AA0, TRAES3BF043700020CFD_g, Traes_2BL_9845177C0, Traes_7BS_E6A16B5A7, TRAES3BF011700040CFD_g, Traes_2AL_11EFB4639, Traes_2DL_09E7EE3FE, TRAES3BF151900060CFD_g, Traes_7BL_56B80DB6F, Traes_2BL_76FAB7AED, Traes_7BS_C283DBFAA, Traes_7DL_B97485193, Traes_6AS_E6F39D946, Traes_2AL_EF05D6EF1, TRAES3BF021900030CFD_g, Traes_3AL_8C940812D, Traes_2DL_106EF3729, Traes_6AS_B0C8CD0E5, Traes_5BL_45357E4F7, Traes_2AL_F03EB29012, Traes_2AS_F30070610, Traes_3DL_C64C3D420, TRAES3BF086800060CFD_g, EPlTAEG00000001356, TRAES3BF030400040CFD_g,
Traes_1DS_BB3A94D5B, Traes_2BS_C41E04839, Traes_6DS_DEF2E0AA7, Traes_5DL_DA76A0727, Traes_4AL_7830D8A96, Traes_5BL_023F3390F, Traes_5DL_FAD14F008, Traes_1BL_DA6486931, Traes_6AL_D9048CBB3, Traes_2BL_7D03FCD5D, Traes_2DL_E324B45FE, Traes_4AL_900AC3A03, Traes_7DL_A61AF7500, Traes_5BL_BABD1DBF1, Traes_2AL_6884B7252, Traes_5DL_F9CAE8155, TRAES3BF039400010CFD_g, Traes_2AL_F2A7A54AF, Traes_6DS_3A1EA267A, TRAES3BF050800070CFD_g, Traes_3B_3BF0CF5B8, TRAES3BF085400010CFD_g, Traes_2BL_971EF25B5, Traes_6AS_0960A5782, Traes_1BL_8C045AB78,
Traes_4AL_2974201D9, Traes_3DS_00B2D2531, Traes_2AS_F62FD14FF, Traes_6DL_9C29DEC89, Traes_7DS_A62F54C41, Traes_2DS_A31DE37FE, TRAES3BF093900040CFD_g, Traes_3B_A39D6228A1, TRAES3BF157000080CFD_g, Traes_3AS_C4B441C9C, Traes_2AL_9DB94A075, Traes_2AL_1186101CF, Traes_1AS_B719D133F, Traes_2AS_C075AEE6C, Traes_2AS_4C39C8500, Traes_4BL_DA1CE6B1A, TRAES3BF278100150CFD_g, EPlTAEG00000009293, Traes_1AL_EE3FFF853, TRAES3BF128500020CFD_g, Traes_5BL_04768821D, TRAES3BF039300110CFD_g, TRAES3BF046300090CFD_g, TRAES3BF029400070CFD_g, Traes_6AS_07C7F2F42,
Traes_2BS_EB4CD637D, Traes_2BS_188C86AC71, Traes_1AS_5ECBE30EA, TRAES3BF065700010CFD_g, TRAES3BF208400010CFD_g, TRAES3BF156000030CFD_g, Traes_5DL_7DDDB5C1B, Traes_2DL_8DA28CEB2, Traes_4DS_DAC58A2DC, Traes_5BL_3869F71D2, Traes_4BL_F6A0E1CCB, Traes_4BL_7D82EE2E5, Traes_4BS_05FDB34F4, Traes_1DS_543CC7DC9, Traes_4BS_D8BE6CE75, Traes_5BL_C948BE372, Traes_2BL_49DCE5614, TRAES3BF063300030CFD_g, TRAES3BF045500210CFD_g, Traes_2DL_999590847, Traes_1DS_3F816B920, TRAES3BF076800060CFD_g, Traes_1AS_DD8034E7C, Traes_6AL_BF8A29206, Traes_1BS_0BC4AEF86,
Traes_5BL_D699B2815, TRAES3BF017100030CFD_g, Traes_2BS_7A9FD08C2, Traes_5DL_F7C61A149, Traes_4DS_429FC4B421, Traes_4BL_E10E27E27, Traes_5DS_6865B96FE, Traes_7BL_315DF751A, TRAES3BF155100020CFD_g, Traes_2AS_C25105D58, Traes_2DS_0DA073DBD, Traes_1DL_68654992D, Traes_1DS_60D411692, Traes_7AS_61CBE720C, Traes_1BS_2156D66E1, TRAES3BF003200110CFD_g, Traes_7DL_1D232C2D7, Traes_4AS_6C3B8858F, Traes_2DS_DA770AB60, Traes_4BL_A45693D2E, Traes_2DS_1E5EB2757, Traes_1AS_DC6B18EE0, Traes_4DS_5F4DF3B75, TRAES3BF118000020CFD_g, TRAES3BF010400370CFD_g,
Traes_6DL_D47B05368, Traes_7DS_2DD0E8C3D1, Traes_5BL_EEC64EF0F, Traes_6DL_87A465FEC, Traes_4BS_E3EC59A72, Traes_6BS_18F7C3DA1, TRAES3BF061100070CFD_g, Traes_3AS_84B19E892, Traes_5BL_67973C9D9, Traes_4AS_E25E6A2F8, Traes_1DS_F2A3DA31D, Traes_7DL_E6C167469, Traes_4DL_E71DD4C71, Traes_5BL_5AA8C9A44, Traes_6AS_B728FCCE3, Traes_5AS_92A2943D1, Traes_4BL_5286697EE, Traes_4BS_61A38B6BA, Traes_5DS_61EE28B2A, Traes_6AL_E04FE9698, TRAES3BF091400220CFD_g, Traes_2BL_7EEA1B4FF, Traes_5BS_5B25D0BEB, TRAES3BF026100060CFD_g, Traes_2BL_B8CB8AE82,
Traes_7AL_A4251792E, Traes_1AL_B232BFA65, TRAES3BF015600050CFD_g, Traes_1BL_D3E2887F4, Traes_7DL_5577D38E8, Traes_6DL_0B541496F, Traes_2BS_34B294D06, TRAES3BF052700130CFD_g, Traes_2AS_09457EDD8, Traes_5DL_1299E23A4, Traes_7AS_3BBFC8859, Traes_2BL_CABC9CB52, Traes_5DL_9BF4A2140, Traes_5DL_75A33BF74, Traes_5BL_90A5165D3, Traes_7DL_44CDA0D0B, Traes_4DS_5AE39F27B, Traes_1BL_8AF6A21DD, TRAES3BF110800010CFD_g, Traes_7AL_6C94D6216, TRAES3BF046300180CFD_g, Traes_4BS_260FE6F1B, TRAES3BF278600010CFD_g, Traes_4AS_4AF02549E, TRAES3BF113200150CFD_g,
Traes_2BS_9D58086CF, Traes_5BS_AEDEDAF01, Traes_4BL_D70458F54, Traes_5DL_EAD5D1768, Traes_7DL_DAE27B37B, Traes_1AL_FA9ADD395, Traes_7AS_30F35F888, Traes_4BL_762F09E09, Traes_5BL_40E3F65E6, Traes_4AS_6C236D93D, Traes_2BS_1C78A6D4C, Traes_5DL_F6CDA1585, TRAES3BF016900020CFD_g, Traes_2DS_D914779EA, Traes_1AL_3DD474DFC, Traes_3B_397528BE3, Traes_1AS_8EBE61184, Traes_2BL_D5501D929, Traes_2DL_76460989D, Traes_5BL_F2A064B85, TRAES3BF051200120CFD_g, Traes_6DS_536814F70, Traes_1BS_351490964, Traes_2BL_3F37B020B, TRAES3BF155700060CFD_g
